Reactions with no subsystem in Oceanobacillus sp. 143 (part 1 of 4)
Subsystem of Oceanobacillus_SEED_model (itsamit/GCM), a genome-scale metabolic model of Oceanobacillus sp. 143. It holds 468 reactions and 452 genes.

1. EX_cpd11416_b
   Biomass <->  (cytosol_0)

2. EX_cpd00067_b
   H+ ->  (extracellular_0) Closed in the default model.

3. EX_cpd00182_b
   Adenosine ->  (extracellular_0) Closed in the default model.

4. EX_cpd00073_b
   Urea <->  (extracellular_0)

5. EX_cpd00412_b
   Deoxyuridine ->  (extracellular_0) Closed in the default model.

6. EX_cpd11582_b
   ala-L-Thr-L ->  (extracellular_0) Closed in the default model.

7. EX_cpd00129_b
   L-Proline ->  (extracellular_0) Closed in the default model.

8. EX_cpd00246_b
   Inosine ->  (extracellular_0) Closed in the default model.

9. EX_cpd00276_b
   GLUM ->  (extracellular_0) Closed in the default model.

10. EX_cpd00082_b
   D-Fructose ->  (extracellular_0) Closed in the default model.

11. EX_cpd00080_b
   Glycerol-3-phosphate ->  (extracellular_0) Closed in the default model.

12. EX_cpd00001_b
   H2O <->  (extracellular_0)

13. EX_cpd00023_b
   L-Glutamate ->  (extracellular_0) Closed in the default model.

14. EX_cpd15560_b
   Ubiquinone-8 ->  (extracellular_0) Closed in the default model.

15. EX_cpd15561_b
   Ubiquinol-8 <->  (extracellular_0)

16. EX_cpd00367_b
   Cytidine ->  (extracellular_0) Closed in the default model.

17. EX_cpd00058_b
   Cu2+ <->  (extracellular_0)

18. EX_cpd00184_b
   Thymidine ->  (extracellular_0) Closed in the default model.

19. EX_cpd00224_b
   L-Arabinose ->  (extracellular_0) Closed in the default model.

20. EX_cpd00314_b
   D-Mannitol ->  (extracellular_0) Closed in the default model.

21. EX_cpd01017_b
   Cys-Gly ->  (extracellular_0) Closed in the default model.

22. EX_cpd00797_b
   (R)-3-Hydroxybutanoate <->  (extracellular_0)

23. EX_cpd00222_b
   GLCN ->  (extracellular_0) Closed in the default model.

24. EX_cpd00051_b
   L-Arginine <->  (extracellular_0)

25. EX_cpd00064_b
   Ornithine ->  (extracellular_0) Closed in the default model.

26. EX_cpd00100_b
   Glycerol <->  (extracellular_0)

27. EX_cpd11591_b
   Gly-Met ->  (extracellular_0) Closed in the default model.

28. EX_cpd00009_b
   Phosphate <->  (extracellular_0)

29. EX_cpd00034_b
   Zn2+ <->  (extracellular_0)

30. EX_cpd00249_b
   Uridine ->  (extracellular_0) Closed in the default model.

31. EX_cpd00654_b
   Deoxycytidine ->  (extracellular_0) Closed in the default model.

32. EX_cpd00076_b
   Sucrose ->  (extracellular_0) Closed in the default model.

33. EX_cpd03198_b
   Melibiose ->  (extracellular_0) Closed in the default model.

34. EX_cpd15605_b
   Gly-Phe ->  (extracellular_0) Closed in the default model.

35. EX_cpd00264_b
   Spermidine ->  (extracellular_0) Closed in the default model.

36. EX_cpd00644_b
   PAN ->  (extracellular_0) Closed in the default model.

37. EX_cpd00122_b
   N-Acetyl-D-glucosamine ->  (extracellular_0) Closed in the default model.

38. EX_cpd00277_b
   Deoxyguanosine ->  (extracellular_0) Closed in the default model.

39. EX_cpd00118_b
   Putrescine ->  (extracellular_0) Closed in the default model.

40. EX_cpd00309_b
   XAN ->  (extracellular_0) Closed in the default model.

41. EX_cpd00220_b
   Riboflavin ->  (extracellular_0) Closed in the default model.

42. EX_cpd03279_b
   Deoxyinosine ->  (extracellular_0) Closed in the default model.

43. EX_cpd00108_b
   Galactose ->  (extracellular_0) Closed in the default model.

44. EX_cpd00307_b
   Cytosine ->  (extracellular_0) Closed in the default model.

45. EX_cpd00254_b
   Mg <->  (extracellular_0)

46. EX_cpd00138_b
   D-Mannose ->  (extracellular_0) Closed in the default model.

47. EX_cpd00142_b
   Acetoacetate ->  (extracellular_0) Closed in the default model.

48. EX_cpd00540_b
   BET <->  (extracellular_0)

49. EX_cpd00065_b
   L-Tryptophan ->  (extracellular_0) Closed in the default model.

50. EX_cpd15606_b
   Gly-Tyr ->  (extracellular_0) Closed in the default model.

51. EX_cpd10516_b
   fe3 <->  (extracellular_0)

52. EX_cpd00149_b
   Co2+ <->  (extracellular_0)

53. EX_cpd11583_b
   Ala-Leu ->  (extracellular_0) Closed in the default model.

54. EX_cpd00027_b
   D-Glucose <->  (extracellular_0)

55. EX_cpd00794_b
   TRHL ->  (extracellular_0) Closed in the default model.

56. EX_cpd00226_b
   HYXN ->  (extracellular_0) Closed in the default model.

57. EX_cpd00048_b
   Sulfate <->  (extracellular_0)

58. EX_cpd00322_b
   L-Isoleucine ->  (extracellular_0) Closed in the default model.

59. EX_cpd00007_b
   O2 <->  (extracellular_0)

60. EX_cpd00098_b
   Choline ->  (extracellular_0) Closed in the default model.

61. EX_cpd11587_b
   Ala-Gln ->  (extracellular_0) Closed in the default model.

62. EX_cpd00092_b
   Uracil ->  (extracellular_0) Closed in the default model.

63. EX_cpd11581_b
   gly-asn-L ->  (extracellular_0) Closed in the default model.

64. EX_cpd11584_b
   Ala-His ->  (extracellular_0) Closed in the default model.

65. EX_cpd00039_b
   L-Lysine ->  (extracellular_0) Closed in the default model.

66. EX_cpd00011_b
   CO2 ->  (extracellular_0) Closed in the default model.

67. EX_cpd00030_b
   Mn2+ <->  (extracellular_0)

68. EX_cpd00013_b
   NH3 <->  (extracellular_0)

69. EX_cpd00205_b
   K+ <->  (extracellular_0)

70. EX_cpd00099_b
   Cl- <->  (extracellular_0)

71. EX_cpd00063_b
   Ca2+ <->  (extracellular_0)

72. N-Acyl-L-aspartate amidohydrolase (rxn00390_c0), EC 3.5.1.15
   H2O + N-Acyl-L-aspartate <-> L-Aspartate + Carboxylic  (cytosol_0)
   Genes: fig|6666666.1000604.peg.34 or fig|6666666.1000604.peg.832

73. aminopeptidase (rxn12637_c0), EC 3.4.13.18
   H2O + gly-asp-L <-> Glycine + L-Aspartate  (cytosol_0)
   Genes: fig|6666666.1000604.peg.479 or fig|6666666.1000604.peg.2202 or fig|6666666.1000604.peg.3563 or fig|6666666.1000604.peg.3565 or fig|6666666.1000604.peg.3564

74. Gly-Phe aminopeptidase (rxn12846_c0), EC 3.4.11.2
   H2O + Gly-Phe <-> Glycine + L-Phenylalanine  (cytosol_0)
   Genes: fig|6666666.1000604.peg.479 or fig|6666666.1000604.peg.2202 or fig|6666666.1000604.peg.3564 or fig|6666666.1000604.peg.3565 or fig|6666666.1000604.peg.3563

75. aminopeptidase (rxn12641_c0), EC 3.4.13.18
   H2O + L-alanylglycine <-> Glycine + L-Alanine  (cytosol_0)
   Genes: fig|6666666.1000604.peg.479 or fig|6666666.1000604.peg.2202 or fig|6666666.1000604.peg.3563 or fig|6666666.1000604.peg.3564 or fig|6666666.1000604.peg.3565

76. Gly-Try aminopeptidase (rxn12847_c0), EC 3.4.11.2
   H2O + Gly-Tyr <-> Glycine + L-Tyrosine  (cytosol_0)
   Genes: fig|6666666.1000604.peg.479 or fig|6666666.1000604.peg.2202 or fig|6666666.1000604.peg.3564 or fig|6666666.1000604.peg.3565 or fig|6666666.1000604.peg.3563

77. aminopeptidase (rxn12646_c0), EC 3.4.13.18
   H2O + Gly-Gln <-> Glycine + L-Glutamine  (cytosol_0)
   Genes: fig|6666666.1000604.peg.479 or fig|6666666.1000604.peg.2202 or fig|6666666.1000604.peg.3565 or fig|6666666.1000604.peg.3564 or fig|6666666.1000604.peg.3563

78. Gly-Cys aminopeptidase (rxn12844_c0), EC 3.4.11.2
   H2O + Gly-Cys <-> Glycine + L-Cysteine  (cytosol_0)
   Genes: fig|6666666.1000604.peg.479 or fig|6666666.1000604.peg.2202 or fig|6666666.1000604.peg.3564 or fig|6666666.1000604.peg.3565 or fig|6666666.1000604.peg.3563

79. methionyl aminopeptidase (rxn12634_c0)
   H2O + gly-glu-L <-> L-Glutamate + Glycine  (cytosol_0)
   Genes: fig|6666666.1000604.peg.2202 or fig|6666666.1000604.peg.479 or fig|6666666.1000604.peg.3563 or fig|6666666.1000604.peg.3564 or fig|6666666.1000604.peg.3565

80. 10-Formyltetrahydrofolate:L-glutamate ligase (ADP-forming) (rxn01210_c0), EC 6.3.2.12, 6.3.2.17
   ATP + L-Glutamate + 10-Formyltetrahydrofolate -> ADP + Phosphate + H+ + 10-Formyl-THF-L-glutamate  (cytosol_0)
   Genes: (fig|6666666.1000604.peg.1964 or fig|6666666.1000604.peg.1965 or fig|6666666.1000604.peg.1966) and (fig|6666666.1000604.peg.1964 or fig|6666666.1000604.peg.1966 or fig|6666666.1000604.peg.1965)

81. methionyl aminopeptidase (rxn12640_c0)
   H2O + ala-L-glu-L <-> L-Glutamate + L-Alanine  (cytosol_0)
   Genes: fig|6666666.1000604.peg.2202 or fig|6666666.1000604.peg.479 or fig|6666666.1000604.peg.3565 or fig|6666666.1000604.peg.3564 or fig|6666666.1000604.peg.3563

82. 4-Hydroxy-L-glutamate:2-oxoglutarate aminotransferase (rxn02339_c0), EC 2.6.1.23
   2-Oxoglutarate + 4-Hydroxy-L-glutamate <-> L-Glutamate + 4-Hydroxy-2-oxoglutarate  (cytosol_0)
   Genes: fig|6666666.1000604.peg.643 or fig|6666666.1000604.peg.1529 or fig|6666666.1000604.peg.1530 or fig|6666666.1000604.peg.642 or fig|6666666.1000604.peg.4212

83. gamma glutamyltranspeptidase family protein (rxn02792_c0), EC 2.3.2.2
   L-Glutamate + H+ + L-3-Cyanoalanine -> H2O + CO2 + gamma-Glutamyl-3-aminopropiononitrile  (cytosol_0)
   Genes: fig|6666666.1000604.peg.1432 or fig|6666666.1000604.peg.1431 or fig|6666666.1000604.peg.1430 or fig|6666666.1000604.peg.6402 or fig|6666666.1000604.peg.6403

84. ATP:L-glutamate 1-phosphotransferase (rxn00181_c0), EC 2.7.2.13
   ATP + L-Glutamate + H+ <-> ADP + L-Glutamyl 1-phosphate  (cytosol_0)
   Genes: fig|6666666.1000604.peg.4498 or fig|6666666.1000604.peg.4499

85. GramPositiveBiomass auto biomass (bio1)
   0.261005 L-Glutamate + 0.00793966 Menaquinone + 0.00793966 Fe2+ + 0.113498 L-Methionine + 41.257 H+ + 0.00858713 Dianteisoheptadecanoylphosphatidylglycerol + 0.00793966 fe3 + 0.267561 L-Alanine + 0.0134367 TTP + 0.00793966 K+ + Protein + 0.00793966 Ca2+ + 0.0544956 L-Tryptophan + 0.00180606 Stearoyllipoteichoic acid (n=24), linked, N-acetyl-D-glucosamine + 0.0282247 UTP + 0.00793966 Putrescine + 0.00180606 Stearoyllipoteichoic acid (n=24), linked, unsubstituted + 0.00180606 Peptidoglycan polymer (n subunits) + 0.00180606 Isoheptadecanoyllipoteichoic acid (n=24), linked, D-alanine substituted + 0.00793966 Siroheme + 0.148326 L-Aspartate + 0.00180606 Anteisoheptadecanoyllipoteichoic acid (n=24), linked, N-acetyl-D-glucosamine + 0.00858713 Dianteisoheptadecanoylphosphatidylethanolamine + 0.34746 L-Leucine + 0.0134367 dCTP + 0.307716 L-Valine + 0.00793966 NADP + 0.00793966 FAD + 0.00793966 Mn2+ + 0.00180606 Stearoyllipoteichoic acid (n=24), linked, D-alanine substituted + 0.00858713 Diisoheptadecanoylphosphatidylethanolamine + 0.00793966 GSH + 0.00793966 Cl- + 0.00793966 Riboflavin + 0.0819482 L-Histidine + 0.261005 L-Glutamine + 0.0261242 CTP + 0.00793966 5-Methyltetrahydrofolate + 0.00180606 Anteisoheptadecanoyllipoteichoic acid (n=24), linked, unsubstituted + 0.00793966 Heme + 0.00180606 Stearoyllipoteichoic acid (n=24), linked, glucose substituted + 0.00793966 ACP + 0.00793966 Ubiquinone-8 + 0.00180606 Anteisoheptadecanoyllipoteichoic acid (n=24), linked, glucose substituted + 0.00180606 Anteisoheptadecanoyllipoteichoic acid (n=24), linked, D-alanine substituted + 0.00793966 10-Formyltetrahydrofolate + DNA + 0.11104 L-Tyrosine + 0.0134367 dGTP + 0.00793966 Sulfate + 0.00180606 glycerol teichoic acid (n=45), linked, D-ala substituted + 0.186842 L-Threonine + 0.00858713 Anteisoheptadecanoylcardiolipin (B. + 0.00793966 CoA + 0.00858713 Phosphatidylglycerol + 0.00793966 Zn2+ + 0.00858713 Isoheptadecanoylcardiolipin (B. + 0.0424026 GTP + 0.00793966 NAD + 0.161028 L-Proline + 0.409331 Glycine + 0.176189 L-Phenylalanine + 0.00793966 Pyridoxal (cpd00016_c0) + 0.00858713 Stearoylcardiolipin (B. + 41.2914 ATP + RNA + 0.0134367 dATP + 0.00793966 Co2+ + 0.193398 L-Arginine + 0.148326 L-Asparagine + 0.323695 L-Lysine + 0.00180606 glycerol teichoic acid (n=45), linked, unsubstituted + 0.00180606 Isoheptadecanoyllipoteichoic acid (n=24), linked, unsubstituted + 0.270429 L-Isoleucine + 0.00793966 Tetrahydrofolate + 0.216753 L-Serine + 0.00180606 Bactoprenyl + 0.00793966 Calomide + 0.00793966 Spermidine + 0.00180606 Isoheptadecanoyllipoteichoic acid (n=24), linked, glucose substituted + 0.00180606 Isoheptadecanoyllipoteichoic acid (n=24), linked, N-acetyl-D-glucosamine + 0.00793966 TPP + 0.00793966 Mg + 0.00793966 2-Demethylmenaquinone + 0.00793966 S-Adenosyl-L-methionine + 0.00858713 phosphatidylethanolamine + 0.00793966 Cu2+ + 0.00858713 Diisoheptadecanoylphosphatidylglycerol + 0.056954 L-Cysteine + 0.00180606 glycerol teichoic acid (n=45), linked, glucose substituted + 0.00180606 tcam -> Biomass + 45.354 H2O + 0.184893 PPi + 0.00793966 apo-ACP + 41.257 ADP + 0.00793966 Dimethylbenzimidazole + 41.2491 Phosphate + 0.00793966 Cobinamide + 0.00722423 Peptidoglycan polymer (n-1 subunits)  (cytosol_0)

86. Teichoic acid (glucose substituted) export (rxn10195_c0), EC 3.6.3.40
   Prenol-45n teichoic acid-glucose substituted + Peptidoglycan polymer (n-1 subunits) <-> H+ + Undecaprenylphosphate + glycerol teichoic acid (n=45), linked, glucose substituted  (cytosol_0)
   Genes: fig|6666666.1000604.peg.5708 and unknown gene

87. Teichoic acid (unsubstituted) export (rxn10194_c0), EC 3.6.3.40
   Prenol-45n teichoic + Peptidoglycan polymer (n-1 subunits) <-> H+ + Undecaprenylphosphate + glycerol teichoic acid (n=45), linked, unsubstituted  (cytosol_0)
   Genes: fig|6666666.1000604.peg.5708 and unknown gene

88. Teichoic acid (D-alanine substituted) export (rxn10196_c0), EC 3.6.3.40
   Prenol-45n teichoic acid-alanine substituted + Peptidoglycan polymer (n-1 subunits) <-> H+ + Undecaprenylphosphate + glycerol teichoic acid (n=45), linked, D-ala substituted  (cytosol_0)
   Genes: unknown gene and fig|6666666.1000604.peg.5708

89. Peptidoglycan subunit synthesis (rxn10199_c0)
   Undecaprenyl-diphospho-N-acetylmuramoyl--N-acetylglucosamine-L-ala-D-glu-meso-2-6-diaminopimeloyl-D-ala-D-ala + Peptidoglycan polymer (n-1 subunits) <-> Bactoprenyl + Peptidoglycan polymer (n subunits)  (cytosol_0)
   Genes: fig|6666666.1000604.peg.2297 or fig|6666666.1000604.peg.3355 or fig|6666666.1000604.peg.5847 or fig|6666666.1000604.peg.4075 or fig|6666666.1000604.peg.2295 or fig|6666666.1000604.peg.4076 or fig|6666666.1000604.peg.2296 or fig|6666666.1000604.peg.5845 or fig|6666666.1000604.peg.5846 or fig|6666666.1000604.peg.5844 or fig|6666666.1000604.peg.4074 or fig|6666666.1000604.peg.3354

90. methionyl aminopeptidase (rxn12644_c0)
   H2O + ala-L-Thr-L <-> L-Alanine + L-Threonine  (cytosol_0)
   Genes: fig|6666666.1000604.peg.2202 or fig|6666666.1000604.peg.479 or fig|6666666.1000604.peg.3564 or fig|6666666.1000604.peg.3565 or fig|6666666.1000604.peg.3563

91. aminopeptidase (rxn12639_c0), EC 3.4.13.18
   H2O + Ala-Gln <-> L-Alanine + L-Glutamine  (cytosol_0)
   Genes: fig|6666666.1000604.peg.2202 or fig|6666666.1000604.peg.479 or fig|6666666.1000604.peg.3563 or fig|6666666.1000604.peg.3564 or fig|6666666.1000604.peg.3565

92. aminopeptidase (rxn12633_c0), EC 3.4.13.18
   H2O + ala-L-asp-L <-> L-Alanine + L-Aspartate  (cytosol_0)
   Genes: fig|6666666.1000604.peg.479 or fig|6666666.1000604.peg.2202 or fig|6666666.1000604.peg.3563 or fig|6666666.1000604.peg.3564 or fig|6666666.1000604.peg.3565

93. aminopeptidase (rxn12642_c0), EC 3.4.13.18
   H2O + Ala-His <-> L-Alanine + L-Histidine  (cytosol_0)
   Genes: fig|6666666.1000604.peg.2202 or fig|6666666.1000604.peg.479 or fig|6666666.1000604.peg.3563 or fig|6666666.1000604.peg.3565 or fig|6666666.1000604.peg.3564

94. methionyl aminopeptidase (rxn12636_c0)
   H2O + H+ + met-L-ala-L <-> L-Alanine + L-Methionine  (cytosol_0)
   Genes: fig|6666666.1000604.peg.2202 or fig|6666666.1000604.peg.479 or fig|6666666.1000604.peg.3564 or fig|6666666.1000604.peg.3565 or fig|6666666.1000604.peg.3563

95. aminopeptidase (rxn12635_c0), EC 3.4.13.18
   H2O + Gly-Met <-> Glycine + L-Methionine  (cytosol_0)
   Genes: fig|6666666.1000604.peg.2202 or fig|6666666.1000604.peg.479 or fig|6666666.1000604.peg.3563 or fig|6666666.1000604.peg.3565 or fig|6666666.1000604.peg.3564

96. Gly-Leu aminopeptidase (rxn12845_c0), EC 3.4.11.2
   H2O + Gly-Leu <-> Glycine + L-Leucine  (cytosol_0)
   Genes: fig|6666666.1000604.peg.2202 or fig|6666666.1000604.peg.479 or fig|6666666.1000604.peg.3564 or fig|6666666.1000604.peg.3565 or fig|6666666.1000604.peg.3563

97. Glycodeoxycholate amidohydrolase (rxn03094_c0), EC 3.5.1.24
   H2O + Glycodeoxycholate <-> Glycine + Deoxycholate  (cytosol_0)
   Genes: fig|6666666.1000604.peg.5132 or fig|6666666.1000604.peg.6130 or fig|6666666.1000604.peg.5420 or fig|6666666.1000604.peg.3796 or fig|6666666.1000604.peg.5688 or fig|6666666.1000604.peg.5681 or fig|6666666.1000604.peg.5074 or fig|6666666.1000604.peg.5988

98. methionyl aminopeptidase (rxn12645_c0)
   H2O + gly-asn-L <-> Glycine + L-Asparagine  (cytosol_0)
   Genes: fig|6666666.1000604.peg.2202 or fig|6666666.1000604.peg.479 or fig|6666666.1000604.peg.3563 or fig|6666666.1000604.peg.3565 or fig|6666666.1000604.peg.3564

99. Taurodeoxycholate amidohydrolase (rxn03095_c0), EC 3.5.1.24
   H2O + Taurodeoxycholate <-> Taurine + Deoxycholate  (cytosol_0)
   Genes: fig|6666666.1000604.peg.5420 or fig|6666666.1000604.peg.3796 or fig|6666666.1000604.peg.6130 or fig|6666666.1000604.peg.5132 or fig|6666666.1000604.peg.5988 or fig|6666666.1000604.peg.5681 or fig|6666666.1000604.peg.5074 or fig|6666666.1000604.peg.5688

100. L-Histidinol:NAD+ oxidoreductase (rxn00859_c0), EC 1.1.1.23
   H2O + 2 NAD + L-Histidinol <-> 2 NADH + 3 H+ + L-Histidine  (cytosol_0)
   Genes: fig|6666666.1000604.peg.804

101. L-Glutamine:D-glutamyl-peptide 5-glutamyltransferase (rxn11585_c0), EC 2.3.2.1
   L-Glutamine + D-Glutamyl-peptide <-> NH3 + 5-L-Glutamyl-D-glutamyl-peptide  (cytosol_0)
   Genes: fig|6666666.1000604.peg.3279

102. thiazole phosphate synthesis (rxn09310_c0)
   ATP + L-Tyrosine + L-Cysteine + 1-deoxy-D-xylulose5-phosphate -> H2O + CO2 + PPi + AMP + L-Alanine + 2 H+ + 4-Methyl-5--2-phosphoethyl-thiazole + 4-Hydroxy-benzylalcohol  (cytosol_0)
   Genes: unknown gene and (fig|6666666.1000604.peg.3786 or fig|6666666.1000604.peg.4054 or fig|6666666.1000604.peg.3785) and unknown genes

103. 4-hydroxy-benzyl-alcohol dehydrogenase (rxn12239_c0)
   4-Hydroxy-benzylalcohol + NAD -> p-Hydroxybenzaldehyde + NADH + H+  (cytosol_0)
   Genes: unknown gene

104. O-Succinyl-L-homoserine succinate-lyase (adding cysteine) (rxn01816_c0), EC 2.5.1.48
   Succinate + H+ + Cystathionine <-> L-Cysteine + O-Succinyl-L-homoserine  (cytosol_0)
   Genes: fig|6666666.1000604.peg.2614 or fig|6666666.1000604.peg.2615

105. O-Acylcarnitine acylhydrolase (rxn06062_c0), EC 3.1.1.28
   H2O + O-Acylcarnitine <-> Carboxylic + H+ + Carnitine  (cytosol_0)
   Genes: fig|6666666.1000604.peg.5079

106. Acyl-CoA hydrolase (rxn05824_c0), EC 3.1.2.18, 3.1.2.19, 3.1.2.20
   H2O + Acyl-CoA <-> CoA + Carboxylic + 2 H+  (cytosol_0)
   Genes: fig|6666666.1000604.peg.5907

107. rxn07056 (rxn07056_c0), EC 3.5.1.1, 3.5.1.12, 3.5.1.19
   H2O + Amide <-> NH3 + Carboxylic  (cytosol_0)
   Genes: fig|6666666.1000604.peg.1984 or fig|6666666.1000604.peg.2019

108. FACOAL160(ISO) (rxn05250_c0), EC 6.2.1.3
   ATP + CoA + fa6 -> PPi + AMP + fa6coa  (cytosol_0)
   Genes: fig|6666666.1000604.peg.1238 or fig|6666666.1000604.peg.4452 or fig|6666666.1000604.peg.5007 or fig|6666666.1000604.peg.5004 or fig|6666666.1000604.peg.5008 or fig|6666666.1000604.peg.6451 or fig|6666666.1000604.peg.2100 or fig|6666666.1000604.peg.4453 or fig|6666666.1000604.peg.3909 or fig|6666666.1000604.peg.1214 or fig|6666666.1000604.peg.5005 or fig|6666666.1000604.peg.5001 or fig|6666666.1000604.peg.2101 or fig|6666666.1000604.peg.5002 or fig|6666666.1000604.peg.1216 or fig|6666666.1000604.peg.3910 or fig|6666666.1000604.peg.1215

109. isohexadecanoyl-glycerol-3-phosphate O-acyltransferase (rxn10210_c0), EC 2.3.1.15
   Glycerol-3-phosphate + fa6coa -> CoA + 1-isohexadecanoyl-sn-glycerol 3-phosphate  (cytosol_0)
   Genes: unknown gene and (fig|6666666.1000604.peg.827 or fig|6666666.1000604.peg.826)

110. 14-methyl-pentadecanoyl-ACP:[acyl-carrier-protein] transferase (rxn05456_c0), EC 2.3.1.0
   CoA + 2 H+ + 14-methyl-pentadecanoyl-ACP <-> fa6coa + ACP  (cytosol_0)
   Genes: fig|6666666.1000604.peg.2865 or fig|6666666.1000604.peg.2864 or fig|6666666.1000604.peg.2863

111. Acyl carrier protein acetyltransferase (rxn05457_c0)
   CoA + Myristoyl-ACP <-> Myristoyl-CoA + ACP  (cytosol_0)
   Genes: fig|6666666.1000604.peg.2863 or fig|6666666.1000604.peg.2865 or fig|6666666.1000604.peg.2864

112. myristoyl-glycerol-3-phosphate O-acyltransferase (rxn10203_c0), EC 2.3.1.15
   Glycerol-3-phosphate + Myristoyl-CoA -> CoA + 1-tetradecanoyl-sn-glycerol  (cytosol_0)
   Genes: unknown gene and (fig|6666666.1000604.peg.827 or fig|6666666.1000604.peg.826)

113. Lysophospholipase L1 (2-acylglycerophosphotidate, n-C14:0) (periplasm) (rxn08797_c0), EC 3.1.1.5
   H2O + 1-tetradecanoyl-sn-glycerol <-> H+ + Glycerol-3-phosphate + Myristic  (cytosol_0)
   Genes: fig|6666666.1000604.peg.4487

114. isopentadecanoyl-CDPdiacylglycerol:sn-glycerol-3-phosphate 3-phosphatidyltransferase (rxn10262_c0), EC 2.7.8.5
   Glycerol-3-phosphate + CDP-1,2-diisopentadecanoylglycerol <-> CMP + Diisopentadecanoylphosphatidylglycerophosphate  (cytosol_0)
   Genes: fig|6666666.1000604.peg.3041

115. anteisopentadecanoyl-glycerol-3-phosphate O-acyltransferase (rxn10209_c0), EC 2.3.1.15
   Glycerol-3-phosphate + fa4coa -> CoA + 1-anteisopentadecanoyl-sn-glycerol 3-phosphate  (cytosol_0)
   Genes: unknown gene and (fig|6666666.1000604.peg.826 or fig|6666666.1000604.peg.827)

116. isoheptadecanoyl-glycerol-3-phosphate O-acyltransferase (rxn10205_c0), EC 2.3.1.15
   Glycerol-3-phosphate + fa11coa -> CoA + 1-isoheptadecanoyl-sn-glycerol 3-phosphate  (cytosol_0)
   Genes: unknown gene and (fig|6666666.1000604.peg.827 or fig|6666666.1000604.peg.826)

117. isoheptadecanoyl-1-acylglycerol-3-phosphate O-acyltransferase (rxn10214_c0), EC 2.3.1.51
   fa11coa + 1-isoheptadecanoyl-sn-glycerol 3-phosphate -> H+ + CoA + 1,2-diisoheptadecanoyl-sn-glycerol 3-phosphate  (cytosol_0)
   Genes: unknown gene

118. isoheptadecanoyl-Diacylglycerol kinase (rxn10253_c0), EC 2.7.1.107
   ATP + 1,2-Diisoheptadecanoyl-sn-glycerol <-> ADP + 1,2-diisoheptadecanoyl-sn-glycerol 3-phosphate  (cytosol_0)
   Genes: fig|6666666.1000604.peg.3653

119. isoheptadecanoyl-phosphatidate cytidylyltransferase (rxn10220_c0), EC 2.7.7.41
   CTP + 1,2-diisoheptadecanoyl-sn-glycerol 3-phosphate <-> PPi + H+ + CDP-1,2-diisoheptadecanoylglycerol  (cytosol_0)
   Genes: fig|6666666.1000604.peg.2982

120. isoheptadecanoyl-CDPdiacylglycerol:sn-glycerol-3-phosphate 3-phosphatidyltransferase (rxn10259_c0), EC 2.7.8.5
   Glycerol-3-phosphate + CDP-1,2-diisoheptadecanoylglycerol <-> CMP + Diisoheptadecanoylphosphatidylglycerophosphate  (cytosol_0)
   Genes: fig|6666666.1000604.peg.3041

121. isoheptadecanoyl-Phosphatidylglycerophosphate phosphohydrolase (rxn10265_c0), EC 3.1.3.27
   Diisoheptadecanoylphosphatidylglycerophosphate + H2O -> Phosphate + H+ + Diisoheptadecanoylphosphatidylglycerol  (cytosol_0)
   Genes: unknown gene

122. isoheptadecanoyl-cardiolipin synthase (rxn10337_c0)
   2 Diisoheptadecanoylphosphatidylglycerol -> Isoheptadecanoylcardiolipin (B. + Glycerol  (cytosol_0)
   Genes: unknown gene

123. Glycerophosphodiester phosphodiesterase (Glycerophosphoglycerol) (rxn08669_c0), EC 3.1.4.46
   H2O + Glycerophosphoglycerol <-> H+ + Glycerol-3-phosphate + Glycerol  (cytosol_0)
   Genes: fig|6666666.1000604.peg.2581 or fig|6666666.1000604.peg.2580 or fig|6666666.1000604.peg.2582 or fig|6666666.1000604.peg.2583 or fig|6666666.1000604.peg.5236 or fig|6666666.1000604.peg.2584

124. Lysophospholipase L2 (2-acylglycerophosphotidate, n-C12:0) (rxn08817_c0), EC 3.1.1.5
   H2O + 2-dodecanoyl-sn-glycerol <-> 2 H+ + Glycerol-3-phosphate + ddca  (cytosol_0)
   Genes: fig|6666666.1000604.peg.4487

125. Lysophospholipase L1 (2-acylglycerophosphotidate, n-C12:0) (periplasm) (rxn08796_c0), EC 3.1.1.5
   H2O + 1-dodecanoyl-sn-glycerol <-> H+ + Glycerol-3-phosphate + ddca  (cytosol_0)
   Genes: fig|6666666.1000604.peg.4487

126. Lysophospholipase L2 (2-acylglycerophosphotidate, n-C18:1) (rxn08823_c0), EC 3.1.1.5
   H2O + 2-octadec-11-enoyl-sn-glycerol <-> 2 H+ + Glycerol-3-phosphate + octadecenoate  (cytosol_0)
   Genes: fig|6666666.1000604.peg.4487

127. Lysophospholipase L1 (2-acylglycerophosphotidate, n-C18:1) (periplasm) (rxn08802_c0), EC 3.1.1.5
   H2O + 1-octadec-11-enoyl-sn-glycerol <-> 2 H+ + Glycerol-3-phosphate + octadecenoate  (cytosol_0)
   Genes: fig|6666666.1000604.peg.4487

128. anteisopentadecanoyl-CDPdiacylglycerol:sn-glycerol-3-phosphate 3-phosphatidyltransferase (rxn10263_c0), EC 2.7.8.5
   Glycerol-3-phosphate + CDP-1,2-dianteisopentadecanoylglycerol <-> CMP + Dianteisopentadecanoylphosphatidylglycerophosphate  (cytosol_0)
   Genes: fig|6666666.1000604.peg.3041

129. Lysophospholipase L1 (2-acylglycerophosphotidate, n-C16:0) (periplasm) (rxn08799_c0), EC 3.1.1.5
   H2O + 1-hexadecanoyl-sn-glycerol <-> 2 H+ + Glycerol-3-phosphate + Palmitate  (cytosol_0)
   Genes: fig|6666666.1000604.peg.4487

130. glycerol-3-phosphate acyltransferase (C18:0) (rxn08551_c0), EC 2.3.1.15
   H+ + Glycerol-3-phosphate + Octadecanoyl-ACP -> ACP + 1-octadecanoyl-sn-glycerol  (cytosol_0)
   Genes: unknown gene and (fig|6666666.1000604.peg.826 or fig|6666666.1000604.peg.827)

131. stearyl-ACP:[acyl-carrier-protein] transferase (rxn05459_c0), EC 2.3.1.3
   CoA + H+ + Octodecanoyl-ACP <-> strcoa + ACP  (cytosol_0)
   Genes: fig|6666666.1000604.peg.2865 or fig|6666666.1000604.peg.2864 or fig|6666666.1000604.peg.2863

132. 13-methyl-tetra-decanoyl-ACP:[acyl-carrier-protein] transferase (rxn05453_c0), EC 2.3.1.0
   CoA + 2 H+ + 13-methyl-tetra-decanoyl-ACP <-> fa3coa + ACP  (cytosol_0)
   Genes: fig|6666666.1000604.peg.2863 or fig|6666666.1000604.peg.2864 or fig|6666666.1000604.peg.2865

133. isopentadecanoyl-glycerol-3-phosphate O-acyltransferase (rxn10208_c0), EC 2.3.1.15
   Glycerol-3-phosphate + fa3coa -> CoA + 1-isopentadecanoyl-sn-glycerol 3-phosphate  (cytosol_0)
   Genes: unknown gene and (fig|6666666.1000604.peg.827 or fig|6666666.1000604.peg.826)

134. 2-methylbutanoyl-CoA:[acyl-carrier-protein] transferase (rxn05358_c0), EC 2.3.1.0
   2-Methylbutyryl-CoA + ACP <-> CoA + H+ + 2-methylbutyryl-ACP  (cytosol_0)
   Genes: fig|6666666.1000604.peg.2865 or fig|6666666.1000604.peg.2864 or fig|6666666.1000604.peg.2863

135. 4-methyl-3-oxo-hexanoyl-ACP:malonyl-[acyl-carrier-protein] C-acyltransferase (decarboxylating) (rxn05359_c0), EC 2.3.1.0
   Malonyl-acyl-carrierprotein- + 2-methylbutyryl-ACP -> CO2 + ACP + 4-methyl-3-oxo-hexanoyl-ACP  (cytosol_0)
   Genes: fig|6666666.1000604.peg.2375 and (fig|6666666.1000604.peg.468 or fig|6666666.1000604.peg.467 or fig|6666666.1000604.peg.1218 or fig|6666666.1000604.peg.2374 or fig|6666666.1000604.peg.2373)

136. 2-methylpropionyl-CoA:[acyl-carrier-protein] transferase (rxn05408_c0), EC 2.3.1.0
   Isobutyryl-CoA + ACP <-> CoA + H+ + isobutyryl-ACP  (cytosol_0)
   Genes: fig|6666666.1000604.peg.2865 or fig|6666666.1000604.peg.2864 or fig|6666666.1000604.peg.2863

137. 2-methylpropionyl-ACP:malonyl-[acyl-carrier-protein] C-acyltransferase (decarboxylating) (rxn05409_c0), EC 2.3.1.0
   Malonyl-acyl-carrierprotein- + isobutyryl-ACP -> CO2 + ACP + 4-methyl-3-oxo-pentanoyl-ACP  (cytosol_0)
   Genes: (fig|6666666.1000604.peg.468 or fig|6666666.1000604.peg.2373 or fig|6666666.1000604.peg.2374 or fig|6666666.1000604.peg.1218 or fig|6666666.1000604.peg.467) and fig|6666666.1000604.peg.2375

138. 14-methyl-hexa-decanoyl-ACP:[acyl-carrier-protein] transferase (rxn05452_c0), EC 2.3.1.0
   CoA + 2 H+ + 14-methyl-hexa-decanoyl-ACP <-> fa12coa + ACP  (cytosol_0)
   Genes: fig|6666666.1000604.peg.2864 or fig|6666666.1000604.peg.2865 or fig|6666666.1000604.peg.2863

139. anteisoheptadecanoyl-glycerol-3-phosphate O-acyltransferase (rxn10206_c0), EC 2.3.1.15
   Glycerol-3-phosphate + fa12coa -> CoA + 1-anteisoheptadecanoyl-sn-glycerol 3-phosphate  (cytosol_0)
   Genes: unknown gene and (fig|6666666.1000604.peg.826 or fig|6666666.1000604.peg.827)

140. anteisoheptadecanoyl-1-acylglycerol-3-phosphate O-acyltransferase (rxn10215_c0), EC 2.3.1.51
   1-anteisoheptadecanoyl-sn-glycerol 3-phosphate + fa12coa -> 1,2-dianteisoheptadecanoyl-sn-glycerol 3-phosphate + CoA + H+  (cytosol_0)
   Genes: unknown gene

141. anteisoheptadecanoyl-Diacylglycerol kinase (rxn10254_c0), EC 2.7.1.107
   ATP + 1,2-Dianteisoheptadecanoyl-sn-glycerol <-> ADP + 1,2-dianteisoheptadecanoyl-sn-glycerol 3-phosphate  (cytosol_0)
   Genes: fig|6666666.1000604.peg.3653

142. anteisoheptadecanoyl-phosphatidate cytidylyltransferase (rxn10221_c0), EC 2.7.7.41
   CTP + 1,2-dianteisoheptadecanoyl-sn-glycerol 3-phosphate <-> PPi + H+ + CDP-1,2-dianteisoheptadecanoylglycerol  (cytosol_0)
   Genes: fig|6666666.1000604.peg.2982

143. anteisoheptadecanoyl-CDPdiacylglycerol:sn-glycerol-3-phosphate 3-phosphatidyltransferase (rxn10260_c0), EC 2.7.8.5
   Glycerol-3-phosphate + CDP-1,2-dianteisoheptadecanoylglycerol <-> CMP + Dianteisoheptadecanoylphosphatidylglycerophosphate  (cytosol_0)
   Genes: fig|6666666.1000604.peg.3041

144. anteisoheptadecanoyl-Phosphatidylglycerophosphate phosphohydrolase (rxn10266_c0), EC 3.1.3.27
   Dianteisoheptadecanoylphosphatidylglycerophosphate + H2O -> Dianteisoheptadecanoylphosphatidylglycerol + H+ + Phosphate  (cytosol_0)
   Genes: unknown gene

145. anteisoheptadecanoyl-cardiolipin synthase (rxn10338_c0)
   2 Dianteisoheptadecanoylphosphatidylglycerol -> Anteisoheptadecanoylcardiolipin (B. + Glycerol  (cytosol_0)
   Genes: unknown gene

146. anteisoheptadecanoyl-CDPdiacylglycerol-serine O-phosphatidyltransferase (rxn10227_c0), EC 2.7.8.8
   CDP-1,2-dianteisoheptadecanoylglycerol + L-Serine -> Dianteisoheptadecanoylphosphatidylserine + CMP + 2 H+  (cytosol_0)
   Genes: unknown gene

147. anteisoheptadecanoyl-phosphatidylserine decarboxylase (rxn10233_c0), EC 4.1.1.65
   2 H+ + Dianteisoheptadecanoylphosphatidylserine -> CO2 + Dianteisoheptadecanoylphosphatidylethanolamine  (cytosol_0)
   Genes: unknown gene

148. 12-methyl-tetra-decanoyl-ACP:[acyl-carrier-protein] transferase (rxn05451_c0), EC 2.3.1.0
   CoA + 2 H+ + 12-methyl-tetra-decanoyl-ACP <-> fa4coa + ACP  (cytosol_0)
   Genes: fig|6666666.1000604.peg.2865 or fig|6666666.1000604.peg.2864 or fig|6666666.1000604.peg.2863